Lipoprotein biosynthesis (N-acyl transfer) in Thioclava atlantica

Class: Protein modification. Proteins placed by automatic annotation (unreviewed entries).

Member: apolipoprotein N-acyltransferase (EC 2.3.1.269). Genes: lnt (DW2_13445, A0A085TU90), lnt (DW2_12135, A0A085TV53)
  N-terminal S-1,2-diacyl-sn-glyceryl-L-cysteinyl-[lipoprotein] + a glycerophospholipid = N-acyl-S-1,2-diacyl-sn-glyceryl-L-cysteinyl-[lipoprotein] + a 2-acyl-sn-glycero-3-phospholipid + H(+) [RHEA:48228]
